Arginine and proline metabolism - Brevibacillus composti
KEGG pathway bcop00330
Organism: Brevibacillus composti (Prokaryotes > Bacteria > Bacilli > Brevibacillus)
The steps and any description are KEGG's general ones. This genome's genes are matched to them by orthology.
Class: Metabolism > Amino acid metabolism

[Polyamine biosynthesis, arginine => agmatine => putrescine => spermidine (module M00133, complete in this genome)]
Step 1: L-Arginine => Agmatine. L-Arginine <=> Agmatine + CO2 (R00566, EC 4.1.1.19). Catalysed by arginine decarboxylase: JD108_08250.
Step 2: Agmatine => Putrescine. Agmatine + H2O <=> Putrescine + Urea (R01157, EC 3.5.3.11). Catalysed by agmatinase: speB (JD108_05515), speB (JD108_20955).
Step 3: New starting compound: S-Adenosyl-L-methionine => S-Adenosylmethioninamine. S-Adenosyl-L-methionine + H+ <=> S-Adenosylmethioninamine + CO2 (R00178, EC 4.1.1.50). Catalysed by S-adenosylmethionine decarboxylase: speD (JD108_03840), JD108_08280.
Step 4: S-Adenosylmethioninamine + Putrescine => Spermidine. S-Adenosylmethioninamine + Putrescine <=> 5'-Methylthioadenosine + Spermidine (R01920, EC 2.5.1.16). Catalysed by spermidine synthase: speE (JD108_20960), speE (JD108_05880).

[Proline metabolism (module M00972, complete in this genome)]
Step 1: L-Ornithine <=> L-Glutamate 5-semialdehyde. L-Ornithine + 2-Oxoglutarate <=> L-Glutamate 5-semialdehyde + L-Glutamate (R00667, EC 2.6.1.13). Catalysed by ornithine--oxo-acid transaminase: JD108_13520.
Step 2: L-Glutamate 5-semialdehyde <=> (S)-1-Pyrroline-5-carboxylate. L-Glutamate 5-semialdehyde <=> (S)-1-Pyrroline-5-carboxylate + H2O (R03314). Non-enzymatic.
Step 3: (S)-1-Pyrroline-5-carboxylate <=> L-Proline. L-Proline + NAD+ <=> (S)-1-Pyrroline-5-carboxylate + NADH + H+ (R01248, EC 1.5.1.2). Catalysed by pyrroline-5-carboxylate reductase: JD108_18270, proC (JD108_04180). Alternatively: L-Proline + NADP+ <=> (S)-1-Pyrroline-5-carboxylate + NADPH + H+ (R01251, EC 1.5.1.2). Catalysed by pyrroline-5-carboxylate reductase: JD108_18270, proC.
Step 4: L-Proline => (S)-1-Pyrroline-5-carboxylate. L-Proline + Quinone <=> (S)-1-Pyrroline-5-carboxylate + Hydroquinone (R01253, EC 1.5.5.2). Catalysed by proline dehydrogenase: JD108_18645.

[Proline biosynthesis, glutamate => proline (module M00015, complete in this genome)]
Step 1: L-Glutamate => L-Glutamyl 5-phosphate. ATP + L-Glutamate <=> ADP + L-Glutamyl 5-phosphate (R00239, EC 2.7.2.11). Catalysed by glutamate 5-kinase: JD108_04190.
Step 2: L-Glutamyl 5-phosphate => L-Glutamate 5-semialdehyde. L-Glutamate 5-semialdehyde + Orthophosphate + NADP+ <=> L-Glutamyl 5-phosphate + NADPH + H+ (R03313, EC 1.2.1.41). Catalysed by glutamate-5-semialdehyde dehydrogenase: JD108_04185.
Step 3: L-Glutamate 5-semialdehyde <=> (S)-1-Pyrroline-5-carboxylate. L-Glutamate 5-semialdehyde <=> (S)-1-Pyrroline-5-carboxylate + H2O (R03314). Non-enzymatic.
Step 4: (S)-1-Pyrroline-5-carboxylate <=> L-Proline. Reaction R01251 (JD108_18270, proC), as in step 3 of module M00972.

[Further reactions]
L-Glutamate 5-semialdehyde => L-Glutamate. L-Glutamate 5-semialdehyde + NADP+ + H2O <=> L-Glutamate + NADPH + H+ (R13148, EC 1.2.1.88). Catalysed by 1-pyrroline-5-carboxylate dehydrogenase: pruA (JD108_03165).
L-Arginine => L-Ornithine. L-Arginine + H2O <=> L-Ornithine + Urea (R00551, EC 3.5.3.1). Catalysed by arginase: rocF (JD108_01650).
N(omega)-Hydroxyarginine => Nitric oxide. 2 N(omega)-Hydroxyarginine + Reduced flavodoxin + 2 Oxygen <=> 2 L-Citrulline + 2 Nitric oxide + Oxidized flavodoxin + 2 H2O (R11713, EC 1.14.14.47). Catalysed by nitric-oxide synthase, bacterial: JD108_11655.
4-Guanidinobutanamide => 4-Guanidinobutanoate. 4-Guanidinobutanamide + H2O <=> 4-Guanidinobutanoate + Ammonia (R03180, EC 3.5.1.4). Catalysed by amidase: JD108_11220.
L-Arginine => N(omega)-Hydroxyarginine. 2 L-Arginine + 2 Reduced flavodoxin + 2 Oxygen <=> 2 N(omega)-Hydroxyarginine + 2 Oxidized flavodoxin + 2 H2O (R11712, EC 1.14.14.47). Catalysed by nitric-oxide synthase, bacterial: JD108_11655.
Putrescine => N-Acetylputrescine. Acetyl-CoA + Putrescine <=> CoA + N-Acetylputrescine (R01154, EC 2.3.1.57). Catalysed by diamine N-acetyltransferase: JD108_03690.
Putrescine => 4-Aminobutyraldehyde. Putrescine + 2-Oxoglutarate <=> 4-Aminobutyraldehyde + L-Glutamate (R01155, EC 2.6.1.82). Catalysed by putrescine aminotransferase: JD108_17670.
L-Glutamate 5-semialdehyde => L-Glutamate. L-Glutamate 5-semialdehyde + NAD+ + H2O <=> L-Glutamate + NADH + H+ (R00245, EC 1.2.1.88). Catalysed by 1-pyrroline-5-carboxylate dehydrogenase: pruA.
(S)-1-Pyrroline-5-carboxylate => L-Glutamate. (S)-1-Pyrroline-5-carboxylate + NAD+ + 2 H2O <=> L-Glutamate + NADH + H+ (R00707, EC 1.2.1.88). Catalysed by 1-pyrroline-5-carboxylate dehydrogenase: pruA.
L-1-Pyrroline-3-hydroxy-5-carboxylate => Hydroxyproline. Hydroxyproline + NAD+ <=> L-1-Pyrroline-3-hydroxy-5-carboxylate + NADH + H+ (R03291, EC 1.5.1.2). Catalysed by pyrroline-5-carboxylate reductase: JD108_18270, proC.
L-1-Pyrroline-3-hydroxy-5-carboxylate => Hydroxyproline. Hydroxyproline + NADP+ <=> L-1-Pyrroline-3-hydroxy-5-carboxylate + NADPH + H+ (R03293, EC 1.5.1.2). Catalysed by pyrroline-5-carboxylate reductase: JD108_18270, proC.
L-4-Hydroxyglutamate semialdehyde => L-erythro-4-Hydroxyglutamate. L-erythro-4-Hydroxyglutamate + NADH + H+ <=> L-4-Hydroxyglutamate semialdehyde + NAD+ + H2O (R05051, EC 1.2.1.88). Catalysed by 1-pyrroline-5-carboxylate dehydrogenase: pruA.
L-erythro-4-Hydroxyglutamate => (4R)-4-Hydroxy-2-oxoglutarate. D-Aspartate + (4R)-4-Hydroxy-2-oxoglutarate <=> Oxaloacetate + L-erythro-4-Hydroxyglutamate (R05053, EC 2.6.1.21). Catalysed by D-alanine transaminase: dat (JD108_13330), dat (JD108_05765).
L-1-Pyrroline-3-hydroxy-5-carboxylate => L-erythro-4-Hydroxyglutamate. L-1-Pyrroline-3-hydroxy-5-carboxylate + NAD+ + 2 H2O <=> L-erythro-4-Hydroxyglutamate + NADH + H+ (R04444, EC 1.2.1.88). Catalysed by 1-pyrroline-5-carboxylate dehydrogenase: pruA.
L-1-Pyrroline-3-hydroxy-5-carboxylate => L-erythro-4-Hydroxyglutamate. L-1-Pyrroline-3-hydroxy-5-carboxylate + NADP+ + 2 H2O <=> L-erythro-4-Hydroxyglutamate + NADPH + H+ (R04445, EC 1.2.1.88). Catalysed by 1-pyrroline-5-carboxylate dehydrogenase: pruA.

[Modules complete in this genome]
Polyamine biosynthesis, arginine => agmatine => putrescine => spermidine (M00133)
Proline biosynthesis, glutamate => proline (M00015)
Proline degradation, proline => glutamate (M00970)
Proline metabolism (M00972)
